# RNA processing > pre-mRNA splicing > U1/U2/U4/U5-associated Sm accessory ribonucleoprotein complex > component Sm-D1

Organism: Citrus clementina
Source: MapMan bin assignment (PLAZA 5.0)

Genes assigned to this bin (1):
- LOC18049789 (small nuclear ribonucleoprotein SmD1a)

Identifier: 16.2.2.2
Parent bin: RNA processing > pre-mRNA splicing > U1/U2/U4/U5-associated Sm accessory ribonucleoprotein complex
